Phosphatidylglycerol biosynthesis in Poseidonibacter parvus

Class: Phospholipid metabolism. Proteins placed by automatic annotation (unreviewed entries).

Other members. Genes: LPB137_00790 (A0A1P8KIU5)
